Oxidative phosphorylation - Glutamicibacter nicotianae
KEGG pathway gnc00190
Organism: Glutamicibacter nicotianae (Prokaryotes > Bacteria > Actinomycetota > Glutamicibacter)
Derived from the reference map by orthology, which does not show that the pathway is active here.
Class: Metabolism > Energy metabolism

Reactions:
  Succinate + Quinone => Fumarate + Hydroquinone. Quinone + Succinate <=> Hydroquinone + Fumarate (R02164, EC 1.3.5.1). Catalysed by succinate dehydrogenase flavoprotein subunit: QQS42_09030, sdhA (QQS42_03895); succinate dehydrogenase iron-sulfur subunit: QQS42_03890; succinate dehydrogenase cytochrome b subunit: sdhC (QQS42_03905); succinate dehydrogenase membrane anchor subunit: QQS42_03900.

Other genes on the map:
  QQS42_04010: NAD(P)/FAD-dependent oxidoreductase [K03885; EC 1.6.5.9]
  QQS42_08380: Rieske 2Fe-2S domain-containing protein [K03890; EC 7.1.1.8]
  QQS42_08385: ubiquinol-cytochrome c reductase cytochrome b subunit [K03891; EC 7.1.1.8]
  QQS42_08375: c-type cytochrome [K03889; EC 7.1.1.8]
  QQS42_09790: heme o synthase [K02257; EC 2.5.1.141]
  QQS42_08395: cytochrome c oxidase subunit 4 [K27109; EC 7.1.1.9]
  QQS42_08370: heme-copper oxidase subunit III [K02276; EC 7.1.1.9]
  ctaD (QQS42_08400): cytochrome c oxidase subunit I [K02274; EC 7.1.1.9]
  coxB (QQS42_08405): cytochrome c oxidase subunit II [K02275; EC 7.1.1.9]
  QQS42_09785: COX15/CtaA family protein [K02259; EC 1.17.99.9]
  QQS42_04160: COX15/CtaA family protein [K02259; EC 1.17.99.9]
  QQS42_10480: cytochrome ubiquinol oxidase subunit I [K00425; EC 7.1.1.7]
  cydB (QQS42_10475): cytochrome d ubiquinol oxidase subunit II [K00426; EC 7.1.1.7]
  atpA (QQS42_06325): F0F1 ATP synthase subunit alpha [K02111; EC 7.1.2.2, 7.2.2.1]
  atpD (QQS42_06335): F0F1 ATP synthase subunit beta [K02112; EC 7.1.2.2, 7.2.2.1]
  QQS42_06330: F0F1 ATP synthase subunit gamma [K02115]
  QQS42_06320: F0F1 ATP synthase subunit delta [K02113]
  QQS42_06340: F0F1 ATP synthase subunit epsilon [K02114]
  atpB (QQS42_06305): F0F1 ATP synthase subunit A [K02108]
  QQS42_06315: F0F1 ATP synthase subunit B [K02109]
  QQS42_06310: F0F1 ATP synthase subunit C [K02110]
  QQS42_00365: inorganic diphosphatase [K01507; EC 3.6.1.1]
  QQS42_11995: RNA degradosome polyphosphate kinase [K00937; EC 2.7.4.1]

Modules complete in this genome:
  Succinate dehydrogenase, prokaryotes (M00149)
  Cytochrome bc1 complex respiratory unit (M00151)
  Cytochrome c oxidase, prokaryotes (M00155)
  F-type ATPase, prokaryotes and chloroplasts (M00157)
